Organism: Janthinobacterium Marseille, genome GCF_000013625.1 (Betaproteobacteria); 11 of 14 orthologous groups of one pathway present.

- GlnS, Glutamyl-tRNA synthetase (COG0008; EC 6.1.1.17): MMA_RS02745 (WP_012078393.1, 293 aa), MMA_RS03025 (WP_012078443.1, 582 aa), MMA_RS05780 (WP_012078970.1, 463 aa)
  tRNA(Glu) + L-glutamate + ATP = L-glutamyl-tRNA(Glu) + AMP + diphosphate
- HemA, Glutamyl-tRNA reductase (COG0373; EC 1.2.1.70): MMA_RS01105 (WP_011979440.1, 429 aa)
  (S)-4-amino-5-oxopentanoate + tRNA(Glu) + NADP(+) = L-glutamyl-tRNA(Glu) + NADPH + H(+)
- HemL, Glutamate-1-semialdehyde aminotransferase (COG0001; EC 5.4.3.8): MMA_RS15340 (WP_012080808.1, 432 aa)
  (S)-4-amino-5-oxopentanoate = 5-aminolevulinate
- HemB, Delta-aminolevulinic acid dehydratase (porphobilinogen synthase) (COG0113; EC 4.2.1.24): MMA_RS17470 (WP_012081221.1, 337 aa)
  2 5-aminolevulinate = porphobilinogen + 2 H2O + H(+)
- HemC, Porphobilinogen deaminase (COG0181; EC 2.5.1.61): MMA_RS05935 (WP_012078999.1, 317 aa)
  4 porphobilinogen + H2O = hydroxymethylbilane + 4 NH4(+)
- HemD, Uroporphyrinogen-III synthase (COG1587; EC 4.2.1.75): MMA_RS05940 (WP_012079000.1, 256 aa)
  hydroxymethylbilane = uroporphyrinogen III + H2O
- HemE, Uroporphyrinogen-III decarboxylase (COG0407; EC 4.1.1.37): MMA_RS18690 (WP_012081443.1, 360 aa)
  uroporphyrinogen III + 4 H(+) = coproporphyrinogen III + 4 CO2
- HemF, Coproporphyrinogen III oxidase, oxygen-dependent (COG0408; EC 1.3.3.3): MMA_RS02810 (WP_041296813.1, 303 aa)
  coproporphyrinogen III + O2 + 2 H(+) = protoporphyrinogen IX + 2 CO2 + 2 H2O
- HemN, Coproporphyrinogen III oxidase, SAM-dependent (COG0635; EC 1.3.98.3): MMA_RS06930 (WP_012079191.1, 414 aa), MMA_RS08460 (WP_012079482.1, 487 aa)
  coproporphyrinogen III + 2 S-adenosyl-L-methionine = protoporphyrinogen IX + 2 5'-deoxyadenosine + 2 L-methionine + 2 CO2
- HemJ, Protoporphyrinogen oxidase HemJ (COG1981; EC 1.3.99.-): MMA_RS15045 (WP_012080749.1, 139 aa)
- HemH, Protoheme ferro-lyase (ferrochelatase) (COG0276; EC 4.99.1.1): MMA_RS14970 (WP_012080734.1, 368 aa)
Not found in this genome: FldA (COG0716), HemY (COG1232), CysG2 (COG1648)

Pathway or system: Heme biosynthesis.
